MapMan bin: Protein modification > phosphorylation > TKL protein kinase superfamily > LRR-X protein kinase families > protein kinase (LRR-Xc)
Species: Oryza sativa Japonica Group
Database: MapMan bin assignment (MapMan store resource 541)
Identifier: 18.4.1.10.3
Parent bin: Protein modification > phosphorylation > TKL protein kinase superfamily > LRR-X protein kinase families

Genes assigned to this bin (2):
- LOC4342694 (leucine-rich repeat receptor-like tyrosine-protein kinase PXC3)
- LOC4351679 (leucine-rich repeat receptor-like tyrosine-protein kinase PXC3)
